MapMan bin: Protein biosynthesis > translation initiation > Pre-Initiation Complex (PIC) module > eIF3 mRNA-to-PIC binding complex > component eIF3e
Species: Cucumis sativus
Database: MapMan bin assignment (MapMan store resource 536)
Identifier: 17.3.1.3.5
Parent bin: Protein biosynthesis > translation initiation > Pre-Initiation Complex (PIC) module > eIF3 mRNA-to-PIC binding complex

Genes assigned to this bin (1):
- csav3_4g027730
